IMP biosynthesis via salvage pathway in Thermosulfurimonas dismutans

Class: Purine metabolism. Proteins placed by automatic annotation (unreviewed entries).

Sub-pathway: IMP from hypoxanthine
Step 1 of 1: hypoxanthine phosphoribosyltransferase (EC 2.4.2.8). Genes: TDIS_0891 (A0A179D4H0)
  GMP + diphosphate = guanine + 5-phospho-alpha-D-ribose 1-diphosphate [RHEA:25424]
  IMP + diphosphate = hypoxanthine + 5-phospho-alpha-D-ribose 1-diphosphate [RHEA:17973]
